Pathway: Peptidoglycan biosynthesis - Duganella dendranthematis
KEGG pathway dug00550
Organism: Duganella dendranthematis (Prokaryotes > Bacteria > Betaproteobacteria > Duganella)
The steps and any description are KEGG's general ones. This genome's genes are matched to them by orthology.
Class: Metabolism > Glycan biosynthesis and metabolism

Peptidoglycan is a macromolecule made of long aminosugar strands cross-linked by short peptides. It forms the cell wall in bacteria surrounding the cytoplasmic membrane. The glycan strands are typically comprised of repeating N-acetylglucosamine (GlcNAc) and N-acetylmuramic acid (MurNAc) disaccharides. Each MurNAc is linked to a peptide of three to five amino acid residues. Disaccharide subunits are first assembled on the cytoplasmic side of the bacterial membrane on a polyisoprenoid anchor (lipid I and II). Polymerization of disaccharide subunits by transglycosylases and cross-linking of glycan strands by transpeptidases occur on the other side of the membrane. Bacterial cell wall biosynthesis inhibitors form a major class of antibiotics.

Reactions
UDP-N-acetyl-alpha-D-glucosamine => UDP-N-acetyl-3-(1-carboxyvinyl)-D-glucosamine. Phosphoenolpyruvate + UDP-N-acetyl-alpha-D-glucosamine <=> UDP-N-acetyl-3-(1-carboxyvinyl)-D-glucosamine + Orthophosphate (R00660, EC 2.5.1.7). Catalysed by UDP-N-acetylglucosamine 1-carboxyvinyltransferase: murA (HH213_10355).
UDP-N-acetyl-3-(1-carboxyvinyl)-D-glucosamine => UDP-N-acetylmuramate. UDP-N-acetylmuramate + NAD+ <=> UDP-N-acetyl-3-(1-carboxyvinyl)-D-glucosamine + NADH + H+ (R03191, EC 1.3.1.98). Catalysed by UDP-N-acetylmuramate dehydrogenase: murB (HH213_19880).
UDP-N-acetylmuramate => UDP-N-acetylmuramoyl-L-alanine. ATP + UDP-N-acetylmuramate + L-Alanine <=> ADP + Orthophosphate + UDP-N-acetylmuramoyl-L-alanine (R03193, EC 6.3.2.8). Catalysed by UDP-N-acetylmuramate--alanine ligase: HH213_16370.
UDP-N-acetylmuramoyl-L-alanine => UDP-N-acetylmuramoyl-L-alanyl-D-glutamate. ATP + UDP-N-acetylmuramoyl-L-alanine + D-Glutamate <=> ADP + Orthophosphate + UDP-N-acetylmuramoyl-L-alanyl-D-glutamate (R02783, EC 6.3.2.9). Catalysed by UDP-N-acetylmuramoylalanine--D-glutamate ligase: murD (HH213_16355).
UDP-N-acetylmuramoyl-L-alanyl-gamma-D-glutamyl-L-lysine + D-Alanyl-D-alanine => UDPMurNAc(oyl-L-Ala-D-gamma-Glu-L-Lys-D-Ala-D-Ala). ATP + UDP-N-acetylmuramoyl-L-alanyl-gamma-D-glutamyl-L-lysine + D-Alanyl-D-alanine <=> ADP + Orthophosphate + UDPMurNAc(oyl-L-Ala-D-gamma-Glu-L-Lys-D-Ala-D-Ala) (R04573, EC 6.3.2.10). Catalysed by UDP-N-acetylmuramoyl-tripeptide--D-alanyl-D-alanine ligase: murF (HH213_16345).
UDPMurNAc(oyl-L-Ala-D-gamma-Glu-L-Lys-D-Ala-D-Ala) + di-trans,poly-cis-Undecaprenyl phosphate => MurAc(oyl-L-Ala-D-gamma-Glu-L-Lys-D-Ala-D-Ala)-diphospho-undecaprenol. UDPMurNAc(oyl-L-Ala-D-gamma-Glu-L-Lys-D-Ala-D-Ala) + di-trans,poly-cis-Undecaprenyl phosphate <=> UMP + MurAc(oyl-L-Ala-D-gamma-Glu-L-Lys-D-Ala-D-Ala)-diphospho-undecaprenol (R05629, EC 2.7.8.13). Catalysed by phospho-N-acetylmuramoyl-pentapeptide-transferase: HH213_16350.
MurAc(oyl-L-Ala-D-gamma-Glu-L-Lys-D-Ala-D-Ala)-diphospho-undecaprenol => Undecaprenyl-diphospho-N-acetylmuramoyl-(N-acetylglucosamine)-L-alanyl-gamma-D-glutamyl-L-lysyl-D-alanyl-D-alanine. MurAc(oyl-L-Ala-D-gamma-Glu-L-Lys-D-Ala-D-Ala)-diphospho-undecaprenol + UDP-N-acetyl-alpha-D-glucosamine <=> Undecaprenyl-diphospho-N-acetylmuramoyl-(N-acetylglucosamine)-L-alanyl-gamma-D-glutamyl-L-lysyl-D-alanyl-D-alanine + UDP (R05662, EC 2.4.1.227). Catalysed by UDP-N-acetylglucosamine--N-acetylmuramyl-(pentapeptide) pyrophosphoryl-undecaprenol N-acetylglucosamine transferase: murG (HH213_16365).
UDP-N-acetylmuramoyl-L-alanyl-D-glutamate => UDP-N-acetylmuramoyl-L-alanyl-gamma-D-glutamyl-meso-2,6-diaminopimelate. ATP + UDP-N-acetylmuramoyl-L-alanyl-D-glutamate + meso-2,6-Diaminoheptanedioate <=> ADP + Orthophosphate + UDP-N-acetylmuramoyl-L-alanyl-gamma-D-glutamyl-meso-2,6-diaminopimelate (R02788, EC 6.3.2.13). Catalysed by UDP-N-acetylmuramoyl-L-alanyl-D-glutamate--2,6-diaminopimelate ligase: HH213_16340.
UDP-N-acetylmuramoyl-L-alanyl-gamma-D-glutamyl-meso-2,6-diaminopimelate + D-Alanyl-D-alanine => UDP-N-acetylmuramoyl-L-alanyl-D-glutamyl-6-carboxy-L-lysyl-D-alanyl-D-alanine. ATP + UDP-N-acetylmuramoyl-L-alanyl-gamma-D-glutamyl-meso-2,6-diaminopimelate + D-Alanyl-D-alanine <=> ADP + Orthophosphate + UDP-N-acetylmuramoyl-L-alanyl-D-glutamyl-6-carboxy-L-lysyl-D-alanyl-D-alanine (R04617, EC 6.3.2.10). Catalysed by UDP-N-acetylmuramoyl-tripeptide--D-alanyl-D-alanine ligase: murF.
UDP-N-acetylmuramoyl-L-alanyl-D-glutamyl-6-carboxy-L-lysyl-D-alanyl-D-alanine + di-trans,poly-cis-Undecaprenyl phosphate => Undecaprenyl-diphospho-N-acetylmuramoyl-L-alanyl-D-glutamyl-meso-2,6-diaminopimeloyl-D-alanyl-D-alanine. UDP-N-acetylmuramoyl-L-alanyl-D-glutamyl-6-carboxy-L-lysyl-D-alanyl-D-alanine + di-trans,poly-cis-Undecaprenyl phosphate <=> UMP + Undecaprenyl-diphospho-N-acetylmuramoyl-L-alanyl-D-glutamyl-meso-2,6-diaminopimeloyl-D-alanyl-D-alanine (R05630, EC 2.7.8.13). Catalysed by phospho-N-acetylmuramoyl-pentapeptide-transferase: HH213_16350.
Undecaprenyl-diphospho-N-acetylmuramoyl-L-alanyl-D-glutamyl-meso-2,6-diaminopimeloyl-D-alanyl-D-alanine => Undecaprenyl-diphospho-N-acetylmuramoyl-(N-acetylglucosamine)-L-alanyl-D-glutamyl-meso-2,6-diaminopimeloyl-D-alanyl-D-alanine. Undecaprenyl-diphospho-N-acetylmuramoyl-L-alanyl-D-glutamyl-meso-2,6-diaminopimeloyl-D-alanyl-D-alanine + UDP-N-acetyl-alpha-D-glucosamine <=> Undecaprenyl-diphospho-N-acetylmuramoyl-(N-acetylglucosamine)-L-alanyl-D-glutamyl-meso-2,6-diaminopimeloyl-D-alanyl-D-alanine + UDP (R05032, EC 2.4.1.227). Catalysed by UDP-N-acetylglucosamine--N-acetylmuramyl-(pentapeptide) pyrophosphoryl-undecaprenol N-acetylglucosamine transferase: murG.
UDP-N-acetyl-3-(1-carboxyvinyl)-D-glucosamine => UDP-N-acetylmuramate. UDP-N-acetylmuramate + NADP+ <=> UDP-N-acetyl-3-(1-carboxyvinyl)-D-glucosamine + NADPH + H+ (R03192, EC 1.3.1.98). Catalysed by UDP-N-acetylmuramate dehydrogenase: murB.
D-Alanine <=> D-Alanyl-D-alanine. ATP + 2 D-Alanine <=> ADP + Orthophosphate + D-Alanyl-D-alanine (R01150, EC 6.3.2.4). Catalysed by D-alanine-D-alanine ligase: HH213_16375.
trans,trans-Farnesyl diphosphate => di-trans,poly-cis-Undecaprenyl diphosphate. trans,trans-Farnesyl diphosphate + 8 Isopentenyl diphosphate <=> di-trans,poly-cis-Undecaprenyl diphosphate + 8 Diphosphate (R06447, EC 2.5.1.31). Catalysed by undecaprenyl diphosphate synthase: uppS (HH213_27355).
di-trans,poly-cis-Undecaprenyl diphosphate => di-trans,poly-cis-Undecaprenyl phosphate. di-trans,poly-cis-Undecaprenyl diphosphate + H2O <=> di-trans,poly-cis-Undecaprenyl phosphate + Orthophosphate (R05627, EC 3.6.1.27). Catalysed by undecaprenyl-diphosphatase: HH213_08340.

Other genes on the map
mtgA (HH213_06655): monofunctional biosynthetic peptidoglycan transglycosylase [K03814; EC 2.4.99.28]
HH213_13425: penicillin-binding protein 1A [K05366; EC 2.4.99.28, 3.4.16.4]
HH213_24340: PBP1A family penicillin-binding protein [K05366; EC 2.4.99.28, 3.4.16.4]
pbpC (HH213_02415): penicillin-binding protein 1C [K05367; EC 2.4.99.28]
ftsW (HH213_16360): putative lipid II flippase FtsW [K03588; EC 2.4.99.28]
rodA (HH213_15215): rod shape-determining protein RodA [K05837; EC 2.4.99.28]
rodA (HH213_15220): rod shape-determining protein RodA [K05837; EC 2.4.99.28]
mrdA (HH213_15210): penicillin-binding protein 2 [K05515; EC 3.4.16.4]
mrdA (HH213_15225): penicillin-binding protein 2 [K05515; EC 3.4.16.4]
HH213_16335: penicillin-binding protein 2 [K03587; EC 3.4.16.4]
HH213_09400: D-alanyl-D-alanine carboxypeptidase [K07258; EC 3.4.16.4]
dacB (HH213_10535): D-alanyl-D-alanine carboxypeptidase/D-alanyl-D-alanine-endopeptidase [K07259; EC 3.4.16.4, 3.4.21.-]

Compounds on the reference map, across all species
UDP-N-acetyl-alpha-D-glucosamine; D-Alanine; trans,trans-Farnesyl diphosphate; UDP-N-acetylmuramoyl-L-alanyl-D-glutamate; D-Alanyl-D-alanine; UDP-N-acetylmuramate; UDP-N-acetylmuramoyl-L-alanine; di-trans,poly-cis-Undecaprenyl diphosphate; UDP-N-acetyl-3-(1-carboxyvinyl)-D-glucosamine; UDPMurNAc(oyl-L-Ala-D-gamma-Glu-L-Lys-D-Ala-D-Ala); MurAc(oyl-L-Ala-D-gamma-Glu-L-Lys-D-Ala-D-Ala)-diphospho-undecaprenol; UDP-N-acetylmuramoyl-L-alanyl-gamma-D-glutamyl-meso-2,6-diaminopimelate; UDP-N-acetylmuramoyl-L-alanyl-D-glutamyl-6-carboxy-L-lysyl-D-alanyl-D-alanine; UDP-N-acetylmuramoyl-L-alanyl-gamma-D-glutamyl-L-lysine; Undecaprenyl-diphospho-N-acetylmuramoyl-(N-acetylglucosamine)-L-alanyl-gamma-D-glutamyl-L-lysyl-D-alanyl-D-alanine; Undecaprenyl-diphospho-N-acetylmuramoyl-(N-acetylglucosamine)-L-alanyl-D-isoglutaminyl-L-lysyl-D-alanyl-D-alanine; Undecaprenyl-diphospho-N-acetylmuramoyl-(N-acetylglucosamine)-L-alanyl-D-isoglutaminyl-L-lysyl-(glycyl)5-D-alanyl-D-alanine; Crosslinked peptidoglycan; Undecaprenyl-diphospho-N-acetylmuramoyl-L-alanyl-D-glutamyl-meso-2,6-diaminopimeloyl-D-alanyl-D-alanine; Undecaprenyl-diphospho-N-acetylmuramoyl-(N-acetylglucosamine)-L-alanyl-D-glutamyl-meso-2,6-diaminopimeloyl-D-alanyl-D-alanine; Undecaprenyl-diphospho-N-acetylmuramoyl-(N-acetylglucosamine)-L-alanyl-D-isoglutaminyl-L-lysyl-(glycyl)-D-alanyl-D-alanine; Undecaprenyl-diphospho-N-acetylmuramoyl-(N-acetylglucosamine)-L-alanyl-D-isoglutaminyl-L-lysyl-(glycyl)3-D-alanyl-D-alanine; Undecaprenyl-diphospho-N-acetylmuramoyl-(N-acetylglucosamine)-L-alanyl-gamma-D-glutamyl-L-lysyl-(L-alanyl-L-alanyl)-D-alanyl-D-alanine; Undecaprenyl-diphospho-N-acetylmuramoyl-(N-acetylglucosamine)-L-alanyl-gamma-D-glutamyl-L-lysyl-(L-alanyl)-D-alanyl-D-alanine; di-trans,poly-cis-Undecaprenyl phosphate; di-trans,poly-cis-Undecaprenol; UDP-N-acetyl-alpha-D-muramoyl-L-alanyl-L-glutamate

Related pathways
D-Amino acid metabolism; Amino sugar and nucleotide sugar metabolism; Terpenoid backbone biosynthesis
